axial spondylometaphyseal dysplasia
Mus musculus, Rat Genome Database disease ontology annotations

A spondylometaphyseal dysplasia characterized by postnatal growth failure, metaphyseal changes of truncal-juxtatruncal bones, and retinal abnormalities that has material basis in homozygous or compound heterozygous mutation in the CFAP410 gene on chromosome 21q22.3.

Identifier: DOID:0112299
Synonyms: SMDAX; SMD, axial; spondylometaphyseal dysplasia, axial
Parent terms: is a autosomal recessive disease; is a spondylometaphyseal dysplasia
Evidence codes: ISO sequence orthology

Genes annotated directly (1):
- Cfap410 (cilia and flagella associated protein 410): ISO from OMIM; ISO from ClinVar PMID:23105016
